Organism: Lotus japonicus
Source: MapMan bin assignment (PLAZA 5.0)

Genes assigned to this bin (1):
- LjContig00081g0006697

MapMan bin: RNA processing > organelle machinery > RNA modification > C-to-U RNA editing > PPR-type RNA editing factor activities > RNA editing factor (MEF7)
Identifier: 16.11.3.3.4.5
Parent bin: RNA processing > organelle machinery > RNA modification > C-to-U RNA editing > PPR-type RNA editing factor activities
